Vesicle trafficking > endocytic trafficking > Retromer-mediated protein recycling > Retromer complex
Fragaria vesca, MapMan bin assignment (PLAZA 5.0)

Identifier: 22.4.2.1
Parent bin: Vesicle trafficking > endocytic trafficking > Retromer-mediated protein recycling
Child terms with annotated genes: Vesicle trafficking > endocytic trafficking > Retromer-mediated protein recycling > Retromer complex > component VPS35 (2); Vesicle trafficking > endocytic trafficking > Retromer-mediated protein recycling > Retromer complex > component VPS29 (1); Vesicle trafficking > endocytic trafficking > Retromer-mediated protein recycling > Retromer complex > component VPS26 (1); Vesicle trafficking > endocytic trafficking > Retromer-mediated protein recycling > Retromer complex > component VPS26c (1)

Vesicle trafficking > endocytic trafficking > Retromer-mediated protein recycling > Retromer complex > component VPS35 (2):
FvH4_1g11410 FvH4_2g38180

Vesicle trafficking > endocytic trafficking > Retromer-mediated protein recycling > Retromer complex > component VPS29 (1):
FvH4_5g15250

Vesicle trafficking > endocytic trafficking > Retromer-mediated protein recycling > Retromer complex > component VPS26 (1):
- FvH4_7g32410

Vesicle trafficking > endocytic trafficking > Retromer-mediated protein recycling > Retromer complex > component VPS26c (1):
FvH4_5g17430
